Lysine metabolism in Kitasatospora cheerisanensis KCTC 2395
Subsystem of EMBL GEMs Kitasatospora cheerisanensis KCTC 2395, a genome-scale metabolic model of Kitasatospora cheerisanensis KCTC 2395. It holds 6 reactions and 6 genes.
The model file names no subsystems; reactions are grouped by the subsystem or pathway that their identifiers have in BiGG, VMH, KEGG or MetaCyc, so a group may be only a fragment of its pathway.

- L-Lysine + O2 → CO2 + H+ + H2O + 5-Aminopentanamide in the cytosol. Lysine oxygenase (EC 1.13.12.2), encoded by WP_051653525.1.
- H2O + 5-Aminopentanamide → 5-Aminopentanoate + Ammonia in the cytosol. APENTAMAH (EC 3.5.1.30), encoded by WP_084224098.1.
- 2-Oxoglutarate + 5-Aminopentanoate ⇌ L-Glutamate + 5-Oxopentanoate in the cytosol. 5-aminopentanoate:2-oxoglutarate aminotransferase (EC 2.6.1.48), encoded by WP_035866601.1.
- H2O + NAD+ + 5-Oxopentanoate → 2 H+ + NADH + Glutarate in the cytosol. Glutarate-semialdehyde:NAD+ oxidoreductase (EC 1.2.1.20), encoded by WP_031063656.1 or WP_035866643.1.
- ATP + CoA + Glutarate → ADP + Phosphate + Glutaryl-CoA in the cytosol. Glutaryl-CoA synthetase (EC 6.2.1.6), no gene assigned.
- FAD + H+ + Glutaryl-CoA → Crotonoyl-CoA + CO2 + FADH2 in the cytosol. Glutaryl-CoA dehydrogenase (citosol) (EC 1.3.99.7), encoded by WP_051653585.1.

Genes: WP_084224098.1, WP_035866601.1, WP_051653585.1, WP_051653525.1, WP_031063656.1, WP_035866643.1